Translation factors in Syntrophus aciditrophicus SB

Genome GCF_000013405.1 (Thermodesulfobacteriota); 13 of 21 orthologous groups present.

- TufA, Translation elongation factor EF-Tu, a GTPase (COG0050): SYN_RS01460 (WP_011416212.1, 397 aa)
- Pth, Peptidyl-tRNA hydrolase (COG0193; EC 3.1.1.29): SYN_RS09020 (WP_011417788.1, 196 aa)
- PrfA, Protein chain release factor RF1 (COG0216): SYN_RS12700 (WP_011418580.1, 357 aa)
- Efp, Translation elongation factor P (EF-P)/translation initiation factor 5A (eIF-5A) (COG0231): SYN_RS04120 (WP_011416782.1, 187 aa)
- Tsf, Translation elongation factor EF-Ts (COG0264): SYN_RS07555 (WP_011417487.1, 201 aa)
- InfC, Translation initiation factor IF-3 (COG0290): SYN_RS03120 (WP_011416566.1, 181 aa)
- InfA, Translation initiation factor IF-1 (COG0361): SYN_RS01575 (WP_011416237.1, 72 aa)
- FusA, Translation elongation factor EF-G, a GTPase (COG0480): SYN_RS06890 (WP_011417350.1, 695 aa), SYN_RS07505 (WP_011417472.1, 691 aa), SYN_RS09055 (WP_011417795.1, 677 aa)
- InfB, Translation initiation factor IF-2, a GTPase (COG0532): SYN_RS12665 (WP_041585107.1, 919 aa)
- PrfB, Protein chain release factor PrfB (COG1186): SYN_RS07345 (WP_237671322.1, 362 aa), SYN_RS11165 (WP_011418244.1, 136 aa)
- eRF1, Peptide chain release factor 1 (eRF1) (COG1503): SYN_RS08270 (WP_011417633.1, 380 aa)
- SelB, Selenocysteine-specific translation elongation factor SelB (COG3276): SYN_RS08260 (WP_011417631.1, 636 aa)
- PrfC, Peptide chain release factor RF-3 (COG4108): SYN_RS11880 (WP_011418408.1, 529 aa)
Not found in this genome: SUI1 (COG0023), SUI2 (COG1093), GCD2 (COG1184), GCD7 (COG1601), TIF6 (COG1976), EFB1 (COG2092), TEF1 (COG5256), GCD11 (COG5257)
